One subsystem of Path2Models BMID000000141823, a genome-scale metabolic model of Uncinocarpus reesii (strain UAMH 1704): 29 reactions and 29 genes.
The model assigns no subsystems; reactions are grouped by the KEGG pathway of their KEGG reaction, so a group may be only a fragment of its pathway. Arrows are two-way because the pipeline did not curate directions.

- H2O + L-glutamine zwitterion + 5-phosphoribosyl diphosphate <=> diphosphate(3-) + 5-phosphonato-D-ribosylaminium(1-) + L-glutamate in the intracellular. 5-phosphoribosylamine:diphosphate phospho-alpha-D-ribosyltransferase (glutamate-amidating) (EC 2.4.2.14), encoded by UREG_03571.
- H2O + 2 ATP + L-glutamine zwitterion + bicarbonate <=> 2 H(+) + carbamoyl phosphate(2-) + 2 ADP + L-glutamate + phosphate in the intracellular. hydrogen-carbonate:L-glutamine amido-ligase (ADP-forming, carbamate-phosphorylating) (EC 6.3.5.5), encoded by UREG_01493 or UREG_04319 or UREG_04713.
- H(+) + N-carbamoyl-L-aspartate(2-) + phosphate <=> carbamoyl phosphate(2-) + L-aspartate(1-) in the intracellular. carbamoyl-phosphate:L-aspartate carbamoyltransferase (EC 2.1.3.2), encoded by UREG_04713.
- H(+) + IMP(2-) + L-aspartate(1-) + GTP <=> 2 H(+) + GDP(2-) + N(6)-(1,2-dicarboxylatoethyl)-AMP(4-) + phosphate in the intracellular. IMP:L-aspartate ligase (GDP-forming) (EC 6.3.4.4), encoded by UREG_07165.
- AMP + fumarate(2-) <=> N(6)-(1,2-dicarboxylatoethyl)-AMP(4-) in the intracellular. N6-(1,2-dicarboxyethyl)AMP AMP-lyase (fumarate-forming) (EC 4.3.2.2), encoded by UREG_05627.
- H2O + ATP + L-glutamine zwitterion + L-aspartate(1-) <=> H(+) + diphosphate(3-) + AMP + L-asparagine zwitterion + L-glutamate in the intracellular. L-aspartate:L-glutamine amido-ligase (AMP-forming) (EC 6.3.5.4), encoded by UREG_05561 or UREG_01116.
- NH4(+) + L-aspartate(1-) <=> L-asparagine zwitterion + H2O in the intracellular. L-Asparagine amidohydrolase (EC 3.5.1.1, 3.5.1.38, 3.5.5.4), encoded by UREG_01116 or UREG_05561.
- H(+) + diphosphate(3-) + AMP + L-asparagine zwitterion <=> NH4(+) + ATP + L-aspartate(1-) in the intracellular. L-aspartate:ammonia ligase (AMP-forming) (EC 6.3.1.1, 6.3.5.4), encoded by UREG_01116 or UREG_05561.
- oxaloacetate + L-glutamate <=> 2-oxoglutarate + L-aspartate(1-) in the intracellular. L-Aspartate:2-oxoglutarate aminotransferase (EC 2.6.1.1), encoded by UREG_02186 or UREG_05144 or UREG_01197.
- pyruvate + L-glutamate <=> 2-oxoglutarate + L-alanine zwitterion in the intracellular. L-Alanine:2-oxoglutarate aminotransferase (EC 2.6.1.2), encoded by UREG_01197 or UREG_05778 or UREG_02186 or UREG_05144.
- H(+) + 2-oxoglutarate + L-glutamine zwitterion + NADPH <=> NADP(+) + 2 L-glutamate in the intracellular. L-Glutamate:NADP+ oxidoreductase (transaminating) (EC 1.4.1.13), encoded by UREG_03225 or UREG_00930 or UREG_06801.
- H(+) + NADH(2-) + 2-oxoglutarate + L-glutamine zwitterion <=> NAD(+) + 2 L-glutamate in the intracellular. L-glutamate:NAD+ oxidoreductase (transaminating) (EC 1.4.1.14), encoded by UREG_03225 or UREG_00930 or UREG_06801.
- H2O + NAD(+) + L-glutamate <=> H(+) + NADH(2-) + NH4(+) + 2-oxoglutarate in the intracellular. L-glutamate:NAD+ oxidoreductase (deaminating) (EC 1.4.1.2, 1.4.1.3, 1.4.1.4), encoded by UREG_00930 or UREG_06801 or UREG_03225.
- H2O + NADP(+) + L-glutamate <=> H(+) + NH4(+) + 2-oxoglutarate + NADPH in the intracellular. L-Glutamate:NADP+ oxidoreductase (deaminating) (EC 1.4.1.13, 1.4.1.2, 1.4.1.3, 1.4.1.4), encoded by UREG_06801 or UREG_00930 or UREG_03225.
- 4-oxobutanoate + L-glutamate <=> 4-aminobutanoate + 2-oxoglutarate in the intracellular. 4-aminobutanoate:2-oxoglutarate aminotransferase (EC 2.6.1.19), encoded by UREG_04369.
- H(+) + L-glutamate <=> CO(2) + 4-aminobutanoate in the intracellular. L-glutamate 1-carboxy-lyase (4-aminobutanoate-forming) (EC 4.1.1.15, 4.1.1.19), encoded by UREG_03016 or UREG_06007 or UREG_07483.
- 4-oxobutanoate + L-alanine zwitterion <=> 4-aminobutanoate + pyruvate in the intracellular. 4-aminobutyrate transaminase (pyruvate dependent) (EC 2.6.1.-, 2.6.1.96), encoded by UREG_04369.
- pyruvate + glycine <=> L-alanine zwitterion + glyoxylate in the intracellular. L-Alanine:glyoxylate aminotransferase (EC 2.6.1.44), encoded by UREG_05778 or UREG_01197.
- H2O + L-alanine zwitterion + NAD(+) <=> H(+) + NADH(2-) + NH4(+) + pyruvate in the intracellular. L-Alanine:NAD+ oxidoreductase (deaminating) (EC 1.4.1.1), encoded by UREG_01197 or UREG_05778.
- 2 H(+) + NADH(2-) + succinate(2-) <=> 4-oxobutanoate + H2O + NAD(+) in the intracellular. Succinate-semialdehyde:NAD+ oxidoreductase (EC 1.2.1.16, 1.2.1.24), encoded by UREG_01846 or UREG_02742.
- 2 H2O + (S)-1-pyrroline-5-carboxylate + NAD(+) <=> H(+) + NADH(2-) + L-glutamate in the intracellular. (S)-1-pyrroline-5-carboxylate:NAD+ oxidoreductase (EC 1.5.1.-, 1.5.1.12), encoded by UREG_05921.
- H(+) + L-glutamine zwitterion + ADP + phosphate <=> NH4(+) + ATP + L-glutamate in the intracellular. L-Glutamate:ammonia ligase (ADP-forming) (EC 6.3.1.2), encoded by UREG_05173 or UREG_05961.
- 2 H2O + (S)-1-pyrroline-5-carboxylate + NADP(+) <=> H(+) + NADPH + L-glutamate in the intracellular. (S)-1-pyrroline-5-carboxylate:NADP+ oxidoreductase (EC 1.5.1.12), encoded by UREG_05921.
- L-glutamine zwitterion + beta-D-fructofuranose 6-phosphate(2-) <=> 2-ammonio-2-deoxy-D-glucopyranose 6-phosphate(1-) + L-glutamate in the intracellular. L-glutamine:D-fructose-6-phosphate isomerase (deaminating) (EC 2.6.1.16), encoded by UREG_07822 or UREG_01640.
- H2O + L-glutamine zwitterion <=> NH4(+) + L-glutamate in the intracellular. L-Glutamine amidohydrolase (EC 1.4.1.13, 1.4.7.1, 3.5.1.2, 3.5.1.38, 4.3.3.6, 6.3.5.4, 6.3.5.5), encoded by UREG_05173 or UREG_05961.
- 2 H(+) + succinate(2-) + NADPH <=> 4-oxobutanoate + H2O + NADP(+) in the intracellular. Succinate-semialdehyde:NADP+ oxidoreductase (EC 1.2.1.16, 1.2.1.79), encoded by UREG_01846 or UREG_02742.
- pyruvate + L-aspartate(1-) <=> L-alanine zwitterion + oxaloacetate in the intracellular. L-alanine:oxaloacetate aminotransferase (EC 2.6.1.12), encoded by UREG_01197 or UREG_05778.
- H(+) + diphosphate(3-) + AMP + (N(omega)-L-arginino)succinate(1-) <=> L-citrulline zwitterion + ATP + L-aspartate(1-) in the intracellular. L-Citrulline:L-aspartate ligase (AMP-forming) (EC 6.3.4.5), encoded by UREG_07229 or UREG_07230.
- L-argininium(1+) + fumarate(2-) <=> (N(omega)-L-arginino)succinate(1-) in the intracellular. 2-(Nomega-L-arginino)succinate arginine-lyase (fumarate-forming) (EC 4.3.2.1), encoded by UREG_01298.

Subsystem: Alanine, aspartate and glutamate metabolism